superpathway of pyrimidine deoxyribonucleotides de novo biosynthesis

Organism: Olea europaea var. sylvestris
Source: Oeuropaea_sylvestrisCyc enzyme list, placed on PMN pathways by enzyme name (computationally predicted pathway/genome database)

Steps:
[UMP biosynthesis I]
1. 2 ATP + L-glutamine + hydrogen carbonate + H2O => L-glutamate + carbamoyl phosphate + 2 ADP + phosphate + 2 H+ (EC 6.3.5.5; CARBPSYN-RXN)
   enzyme: carbamoyl phosphate synthetase, encoded by Oeu047648.2, Oeu037781.1, Oeu046772.1, Oeu047812.2
2. L-aspartate + carbamoyl phosphate => H+ + N-carbamoyl-L-aspartate + phosphate (EC 2.1.3.2; ASPCARBTRANS-RXN)
   enzyme: aspartate carbamoyltransferase, encoded by Oeu013123.1
3. H+ + N-carbamoyl-L-aspartate => (S)-dihydroorotate + H2O (EC 3.5.2.3; DIHYDROOROT-RXN)
   enzyme: dihydroorotase, encoded by Oeu007130.1
4. an electron-transfer quinone + (S)-dihydroorotate [in] => an electron-transfer quinol + orotate [in] (EC 1.3.5.2; DIHYDROOROTATE-DEHYDROGENASE-RXN; location: inner membrane (sensu Gram-negative Bacteria))
   enzyme: dihydroorotate dehydrogenase, encoded by Oeu063362.5
5. 5-phospho-α-D-ribose 1-diphosphate + orotate => orotidine 5'-phosphate + diphosphate (EC 2.4.2.10; OROPRIBTRANS-RXN)
   enzyme: orotate phosphoribosyltransferase, encoded by Oeu002655.1, Oeu056551.1, Oeu003925.2
6. orotidine 5'-phosphate + H+ => UMP + CO2 (EC 4.1.1.23; OROTPDECARB-RXN)
   enzyme: orotidine-5'-phosphate decarboxylase, encoded by Oeu002655.1, Oeu056551.1, Oeu003925.2
[UTP and CTP de novo biosynthesis]
7. ATP + UMP => ADP + UDP (EC 2.7.4.22, 2.7.4.14; RXN-12002)
   enzyme: UMP kinase, encoded by Oeu042719.1, Oeu028184.1, Oeu030476.1, Oeu039842.1, Oeu024968.1, Oeu021710.2, Oeu002896.3, Oeu034857.1
8. ATP + UDP => ADP + UTP (EC 2.7.4.6; UDPKIN-RXN)
   no enzyme is linked to this step in the database
9. ATP + UTP + L-glutamine + H2O => 2 H+ + ADP + phosphate + CTP + L-glutamate (EC 6.3.4.2; CTPSYN-RXN)
   enzyme: CTP synthetase, encoded by Oeu005611.1, Oeu008738.1, Oeu006466.1, Oeu046911.2
[pyrimidine deoxyribonucleotides de novo biosynthesis I]
10. UDP + a reduced thioredoxin => dUDP + an oxidized thioredoxin + H2O (EC 1.17.4.1; UDPREDUCT-RXN)
   enzyme: ribonucleoside-diphosphate reductase, encoded by Oeu001985.1, Oeu010300.3, Oeu054928.5, Oeu005096.1, Oeu028348.1, Oeu011751.1, Oeu056665.1, Oeu015840.1
11. ATP + dUDP => ADP + dUTP (EC 2.7.4.6; DUDPKIN-RXN)
   no enzyme is linked to this step in the database
12. dUTP + H2O => H+ + dUMP + diphosphate (EC 3.6.1.23, 3.6.1.9; DUTP-PYROP-RXN)
   enzyme: dUTP diphosphatase, encoded by Oeu060111.1, Oeu022932.1, Oeu029862.1, Oeu049959.1, Oeu049960.1, Oeu002188.1, Oeu029863.1, Oeu056187.1, Oeu036590.1
13. a 5,10-methylenetetrahydrofolate + dUMP => dTMP + a 7,8-dihydrofolate (EC 2.1.1.45; THYMIDYLATESYN-RXN)
   enzyme: thymidylate synthase, encoded by Oeu002822.1, Oeu055605.2, Oeu003733.1
14. ATP + dTMP => ADP + dTDP (EC 2.7.4.12, 2.7.4.13, 2.7.4.9; DTMPKI-RXN)
   enzyme: dTMP kinase, encoded by Oeu052153.1, Oeu014218.2, Oeu001405.1, Oeu001847.2
15. ATP + dTDP => ADP + dTTP (EC 2.7.4.6; DTDPKIN-RXN)
   no enzyme is linked to this step in the database
16. H2O + CTP => H+ + phosphate + CDP (EC 3.6.1.15; RXN-12195)
   no enzyme is linked to this step in the database
17. CDP + a reduced thioredoxin => dCDP + an oxidized thioredoxin + H2O (EC 1.17.4.1; CDPREDUCT-RXN)
   enzyme: ribonucleoside-diphosphate reductase, encoded by Oeu001985.1, Oeu010300.3, Oeu054928.5, Oeu005096.1, Oeu028348.1, Oeu011751.1, Oeu056665.1, Oeu015840.1
18. ATP + dCDP => ADP + dCTP (EC 2.7.4.6; DCDPKIN-RXN)
   no enzyme is linked to this step in the database

Genes (46): Oeu047648.2, Oeu037781.1, Oeu046772.1, Oeu047812.2, Oeu013123.1, Oeu007130.1, Oeu063362.5, Oeu002655.1, Oeu056551.1, Oeu003925.2, Oeu042719.1, Oeu028184.1, Oeu030476.1, Oeu039842.1, Oeu024968.1, Oeu021710.2, Oeu002896.3, Oeu034857.1, Oeu005611.1, Oeu008738.1, Oeu006466.1, Oeu046911.2, Oeu001985.1, Oeu010300.3, Oeu054928.5, Oeu005096.1, Oeu028348.1, Oeu011751.1, Oeu056665.1, Oeu015840.1, Oeu060111.1, Oeu022932.1, Oeu029862.1, Oeu049959.1, Oeu049960.1, Oeu002188.1, Oeu029863.1, Oeu056187.1, Oeu036590.1, Oeu002822.1, Oeu055605.2, Oeu003733.1, Oeu052153.1, Oeu014218.2, Oeu001405.1, Oeu001847.2

Identifier: PWY-7211
Pathway class: Pyrimidine Deoxyribonucleotide De Novo Biosynthesis
Sub-pathways: UTP and CTP de novo biosynthesis; UMP biosynthesis I; superpathway of pyrimidine ribonucleotides de novo biosynthesis; pyrimidine deoxyribonucleotides de novo biosynthesis I
Linked pathways: L-glutamine -> L-glutamine biosynthesis I; L-aspartate -> L-aspartate biosynthesis

Summary (from the reference record of this pathway):
General Background Pyrimidine and purine nucleoside triphosphates are the activated precursors of DNA and RNA. The pyrimidine deoxyribonucleoside triphosphate dCTP and dTTP are incorporated into DNA while the ribonucleoside triphosphates CTP and UTP are incorporated into RNA. In addition, their diphosphates form activated derivatives of other molecules, such as UDP-α-D-glucose, CMP-3-deoxy-β-D-manno-octulosonate and dTDP-α-D-fucopyranose, for use in biosynthesis of polysaccharides, glycoproteins and phospholipids [PMID 9576794, 12369616, 16024685, 16669783]. In addition to de novo biosynthesis, salvage pathways reutilize exogenous free bases and nucleosides and some of the resulting pyrimidine nucleotides can enter the de novo biosynthesis pathways (see pyrimidine ribonucleosides salvage I, pyrimidine nucleobases salvage I and pyrimidine deoxyribonucleosides salvage). The de novo biosynthetic pathways consume relatively large amounts of high energy phosphate and reducing power, and thus organisms prefer to use salvage pathways when possible. However, the de novo biosynthetic pathways are necessary when exogenous precursors are limiting. In order to conserve resources, the de novo pathways are regulated both by allosteric enzymes and at the gene expression level. These essential, evolutionarily conserved biosynthetic and salvage pathways are found in both prokaryotes and eukaryotes. The pyrimidine nucleotide de novo biosynthetic pathway derives in part from the central metabolic precursors oxaloacetate and D-ribose 5-phosphate. L-aspartate, a precursor of pyrimidine ribonucleotides, is derived from oxaloacetate, which is generated in the TCA cycle. About This Pathway This superpathway illustrates the universal do novo biosynthetic route for producing pyrimidine ribonucleotides (CDP and UDP), and the most common route in which these ribonucleotides are converted to the deoxyribonucleotides, including the DNA-specific thymine deoxyribonucleoside triphosphate dTTP. This pathway is universal, and is found in archaea, bacteria, fungi, plants and animals. Deoxyribonucleotides are synthesized by reduction of ribonucleotides at the C2' position, which in this pathway is catalyzed by the rate-limiting enzyme EC 1.17.4.1, ribonucleoside-diphosphate reductase. Since this enzyme, which plays a central role in DNA replication and repair, can only perform the reduction of nucleoside-diphosphates, the conversion of the product of de novo biosynthesis, UMP, to a deoxyuridine form requires phosphorylation to UDP followed by reduction to dUDP. Likewise, reduction of the first cytidine-nucleotide that is formed de novo, CTP, to a deoxycytidine form requires dephosphorylation to CDP followed by reduction to dCDP. Formation of the DNA-specific end product dTTP requires reductive methylation of dUMP to dTMP by 5,10-methylenetetrahydropteroyl mono-L-glutamate catalyzed by thymidylate synthase (EC 2.1.1.45). The enzyme only accepts the mono-phosphorylated form dUMP. Thus, the first deoxyuridine nucleotide that is formed, dUDP, needs to be converted to the monophosphate form. This is done in two steps - phosphorylation to dUTP, followed by the removal of a diphosphate group, resulting in dUMP. Once dTMP is formed, two phosphorylations follow to form dTTP. The first step is catalyzed by the highly specific thymidylate kinase, while the second step is catalyzed by the broad substrate range enzyme nucleoside diphosphate kinase. In organisms that contain the enzyme dCTP deaminase (EC 3.5.4.13"), a second route forms dUMP from dCDP. dCDP is phosphorylated to dCTP, followed by deamination to dUTP and hydrolysis to dUMP (see pyrimidine deoxyribonucleotides de novo biosynthesis II).
